Pyridoxal 5'-phosphate salvage in Gracilariopsis chorda

Class: Cofactor metabolism. Proteins placed by automatic annotation (unreviewed entries).

Other members. Genes: BWQ96_10347 (A0A2V3ICY3), BWQ96_03875 (A0A2V3IW50)
